TMCC2: predicted functional interactions
Reactome functional interaction network. Organism: Homo sapiens.

TMCC2 has a predicted functional interaction (classifier score) with APOE (0.91).